Bacillus anthracis str. BF1
===========================

Carbohydrate-active enzymes of this genome, by CAZy family (locus or protein name [GenBank protein]).
Taxonomy ID: 1213182
Lineage: cellular organisms; Bacteria; Bacillati; Bacillota; Bacilli; Caryophanales; Bacillaceae; Bacillus; Bacillus cereus group; Bacillus anthracis
Glycoside Hydrolases (GH) in 25 proteins; GlycosylTransferases (GT) in 42 proteins; Polysaccharide Lyases (PL) in 1 proteins; Carbohydrate Esterases (CE) in 10 proteins; Auxiliary Activitys (AA) in 2 proteins; Carbohydrate-Binding Modules (CBM) in 14 proteins

GH4 (1): BABF1_025620 (CelF) [QHD24726.1]
GH8 (1): BABF1_012740 [QHD22364.1]
GH13 (4): BABF1_005795 [QHD21129.1]; BABF1_001980 [QHD20459.1]; BABF1_019830 (MalL) [QHD23659.1]; BABF1_003310 (TreC) [QHD20695.1]
GH18 (1): BABF1_018055 [QHD23331.1]
GH23 (2): BABF1_027565 [QHD25244.1]; BABF1_008295 [QHD21578.1]
GH25 (3): BABF1_016465 [QHD23044.1]; BABF1_013340 [QHD22474.1]; BABF1_002520 [QHD20562.1]
GH32 (1): BABF1_004015 (ScrB) [QHD20807.1]
GH73 (1): BABF1_008800 [QHD21664.1]
GH113 (1): BABF1_015665 [QHD22893.1]
GH126 (1): BABF1_025690 [QHD24740.1]
GH170 (3): BABF1_004345 [QHD20869.1]; BABF1_004175 [QHD20837.1]; BABF1_004205 [QHD20843.1]
GHnc (1): BABF1_009505 [QHD21785.1]
GT1 (2): BABF1_010035 [QHD21881.1]; BABF1_012575 [QHD22336.1]
GT2 (8): BABF1_026725 [QHD24936.1]; BABF1_008250 (fragment) [QHD21572.1]; BABF1_025765 [QHD24753.1]; BABF1_026700 [QHD24932.1]; BABF1_007885 [QHD21512.1]; BABF1_006030 [QHD21173.1]; BABF1_027495 [QHD25233.1]; BABF1_010905 [QHD22031.1]
GT2+GT2 (6): BABF1_016825 [QHD23109.1]; BABF1_002620 [QHD25002.1]; BABF1_014355 [QHD22661.1]; BABF1_014345 [QHD22659.1]; BABF1_002600 [QHD20578.1]; BABF1_014330 [QHD22656.1]
GT4 (5): BABF1_025955 [QHD24790.1]; BABF1_023510 [QHD24360.1]; BABF1_026665 [QHD24925.1]; BABF1_025950 [QHD24789.1]; BABF1_007600 (BshA) [QHD21462.1]
GT4+GT4 (1): BABF1_025935 (fragment) [QHD25155.1]
GT5 (1): BABF1_024005 (GlgA) [QHD25141.1]
GT26 (2): BABF1_013650 [QHD22530.1]; BABF1_026660 [QHD24924.1]
GT28 (3): BABF1_021000 (MurG) [QHD23879.1]; BABF1_018995 (MurG) [QHD23507.1]; BABF1_002640 [QHD20583.1]
GT35 (1): BABF1_024000 (GlgP) [QHD24452.1]
GT51 (6): BABF1_002880 [QHD20613.1]; BABF1_007195 [QHD21386.1]; BABF1_026435 [QHD24881.1]; BABF1_005400 [QHD21056.1]; BABF1_007670 [QHD21474.1]; BABF1_011240 [QHD22092.1]
GT102 (1): BABF1_010910 [QHD22032.1]
GT119 (3): BABF1_019000 (SpovE) [QHD23508.1]; BABF1_019495 [QHD23596.1]; BABF1_020540 [QHD23795.1]
GT121 (1): BABF1_007880 [QHD21511.1]
GTnc (2): BABF1_016805 (fragment) [QHD23105.1]; BABF1_008265 [QHD21575.1]
PLnc (1): BABF1_025930 [QHD24786.1]
CE4 (8): BABF1_009465 [QHD21778.1]; BABF1_013980 [QHD22590.1]; BABF1_002245 (PdaA) [QHD20509.1]; BABF1_018470 [QHD23407.1]; BABF1_009530 [QHD21790.1]; BABF1_017265 (PdaB) [QHD23190.1]; BABF1_025595 [QHD24721.1]; BABF1_000810 (PdaB) [QHD20273.1]
CE9 (1): BABF1_020040 (NagA) [QHD25118.1]
CE14 (1): BABF1_007595 (Bshb1) [QHD21461.1]
AA10 (1): BABF1_013445 [QHD22493.1]
AA10+CBM5 (1): BABF1_013295 [QHD22466.1]
CBM34+GH13 (1): BABF1_019825 [QHD23658.1]
CBM41+CBM48+GH13 (1): BABF1_012990 (PulA) [QHD25079.1]
CBM48+GH13 (1): BABF1_024020 (GlgB) [QHD24455.1]
CBM50 (4): BABF1_021855 (ExsA) [QHD24044.1]; BABF1_022015 (SpoviD) [QHD24075.1]; BABF1_007355 [QHD21416.1]; BABF1_007320 [QHD21409.1]
CBM50+CBM50 (1): BABF1_018230 [QHD23362.1]
CBM50+CBM50+GH18 (1): BABF1_017215 [QHD23180.1]
CBM68+CBM48+GH13 (1): BABF1_023225 (PulA) [QHD24305.1]
CBM92 (1): BABF1_015495 [QHD22864.1]